# Protein homeostasis > autophagy > phagophore expansion > ATG8-binding cargo receptor activities > cargo receptor protein (PUX7/8/9/13)

Organism: Malus domestica
Source: MapMan bin assignment (PLAZA 5.0)

Genes assigned to this bin (5):
MD01G1050500, MD04G1066700, MD06G1073600, MD13G1012500, MD16G1009200

Identifier: 19.3.3.1.4
Parent bin: Protein homeostasis > autophagy > phagophore expansion > ATG8-binding cargo receptor activities
